XMP biosynthesis via de novo pathway in Flavobacterium oncorhynchi

Class: Purine metabolism. Proteins placed by automatic annotation (unreviewed entries).

Sub-pathway: XMP from IMP
Step 1 of 1: IMP dehydrogenase (EC 1.1.1.205). Genes: guaB (B0A75_16810, A0A226HUP6)
  IMP + NAD(+) + H2O = XMP + NADH + H(+) [RHEA:11708]
